L-tryptophan degradation VI (via tryptamine)

Organism: Arabidopsis lyrata
Source: AlyrataCyc enzyme list, placed on PMN pathways by enzyme name (computationally predicted pathway/genome database)

Steps:
1. L-tryptophan + H+ => tryptamine + CO2 (EC 4.1.1.28, 4.1.1.105; AROMATIC-L-AMINO-ACID-DECARBOXYLASE-RXN)
   no enzyme is linked to this step in the database
2. tryptamine + H2O + dioxygen => ammonium + (indol-3-yl)acetaldehyde + hydrogen peroxide (EC 1.4.3.4; RXN-1401)
   no enzyme is linked to this step in the database
3. (indol-3-yl)acetaldehyde + dioxygen + H2O => H+ + (indol-3-yl)acetate + hydrogen peroxide (EC 1.2.3.7; INDOLE-3-ACETALDEHYDE-OXIDASE-RXN)
   enzyme: (indol-3-yl)acetaldehyde:oxygen oxidoreductase, encoded by AL6G32530, AL5G21530, AL1G14260, AL4G20900

Genes (4): AL6G32530, AL5G21530, AL1G14260, AL4G20900

Identifier: PWY-3181
Pathway class: Alkaloid Biosynthesis; Nitrogen-Containing Secondary Compound Biosynthesis; L-tryptophan Degradation
Linked pathways: tryptamine -> tryptamine + secologanin <=> 3-α(S)-strictosidine + H2O
Evidence in the reference record: experimental
References: PMID 4036551

Summary (from the reference record of this pathway):
Tryptamine is an important molecule in eukaryotes. In mammals, tryptamine is an endogenous neuroactive metabolite of tryptophan, with behavioral, physiological and pharmacological effects [PMID 8098507]. In plants, tryptamine is a merging point of primary and secondary metabolism. Tryptamine, which is derived from tryptophan by the action of tryptophan decarboxylase, provides the indole unit of monoterpenoid-indole and derived alkaloids, many of which are psychoactive [PMID 8868227, 9490777]. Tryptophan decarboxylase has been cloned from Catharanthus roseus, and overexpressed in Nicotiana tabacum; it resulted in high tryptamine levels, and resistance to whitefly [PMID 12228625]. The pathway is widely spread in plants and fungi [PMID 8868227], but little information is available about tryptamine in bacterial metabolism. Mitoma and Udenfriend [PMID 14423022] have demonstrated that strains of Streptococcus faecalis possess tryptophan decarboxylase activity, transforming tryptophan to tryptamine. However, since their enzyme preparation also had tyrosine and phenylalanine decarboxylase activity, and taking into account the very high Km that enzyme had for tryptophan (13 mM), they were not sure whether tryptophan decarboxylation in that organism was a result of a distinct enzyme or an activity of aromatic L-amino acid decarboxylase (EC 4.1.1.28). Perley and Stowe [PMID 4960870] demonstrated production of tryptamine from tryptophan by Bacillus cereus strain KVT. The enzyme required pyridoxal phosphate as a cofactor, and had an optimum pH of 8.0. Buki et al [PMID 4036551] isolated and partially purified a tryptophan decarboxylase from another Bacillus strain. Nakazawa et al detected an aromatic L-amino acid decarboxylase in several bacterial species, which was highly active against tryptophan, forming tryptamine [PMID 4441405]. The highest activity was detected in several Micrococcus species. The carboxylase was produced constitutively, but was repressed by high concentrations of tryptamine. It has been suggested that the soil bacterium Azospirillum brasilense, which lives in association with the roots of grasses and cereals, possesses a pathway for the production of IAA from tryptophan via tryptamine [PMID 11129057]. The organism was able to convert tryptamine, which was added to the growth medium, to IAA, but no enzyme has been identified.
